Protoheme biosynthesis in Scyliorhinus torazame

Class: Porphyrin-containing compound metabolism. Proteins placed by automatic annotation (unreviewed entries).

Sub-pathway: protoheme from protoporphyrin-IX
Step 1 of 1: protoporphyrin ferrochelatase (EC 4.98.1.1). Genes: scyTo_0014732 (A0A401NTE7)
  heme b + 2 H(+) = protoporphyrin IX + Fe(2+) [RHEA:22584]
